XMP biosynthesis via salvage pathway in Mannheimia granulomatis

Class: Purine metabolism. Proteins placed by automatic annotation (unreviewed entries).

Sub-pathway: XMP from xanthine
Step 1 of 1: xanthine phosphoribosyltransferase (EC 2.4.2.22); hypoxanthine phosphoribosyltransferase (EC 2.4.2.8). Genes: gpt (AK33_04875, A0A011P856)
  XMP + diphosphate = xanthine + 5-phospho-alpha-D-ribose 1-diphosphate [RHEA:10800]
  IMP + diphosphate = hypoxanthine + 5-phospho-alpha-D-ribose 1-diphosphate [RHEA:17973]
  GMP + diphosphate = guanine + 5-phospho-alpha-D-ribose 1-diphosphate [RHEA:25424]
